Heparin biosynthesis in Nyctereutes procyonoides

Class: Glycan metabolism. Proteins placed by automatic annotation (unreviewed entries).

Member: heparosan-N-sulfate-glucuronate 5-epimerase (EC 5.1.3.17). Genes: NYPRO_LOCUS5508 (A0A811Y6D1)
  [heparosan-N-sulfate](n) = [heparan-N-sulfate](n) [RHEA:20197]
Member: [heparan sulfate]-glucosamine N-sulfotransferase (EC 2.8.2.8). Genes: NYPRO_LOCUS8176 (A0A811YCZ7)
  alpha-D-glucosaminyl-[heparan sulfate](n) + 3'-phosphoadenylyl sulfate = N-sulfo-alpha-D-glucosaminyl-[heparan sulfate](n) + adenosine 3',5'-bisphosphate + 2 H(+) [RHEA:21980]
Other members. Genes: NYPRO_LOCUS8480 (A0A811YI98), NYPRO_LOCUS17458 (A0A811Z688), NYPRO_LOCUS17447 (A0A811Z8N1)
